# Predicted complex USP11-USP4
Organism: Homo sapiens
Complex Portal accession: CPX-14016

Components:
- USP11 (Ubiquitin carboxyl-terminal hydrolase 11, UniProt P51784)
- USP4 (Ubiquitin carboxyl-terminal hydrolase 4, UniProt Q13107)

hu.MAP: huMAP3_02395.1
Evidence: machine learning method evidence used in automatic assertion (ECO:0008004)